# RNA biosynthesis > RNA polymerase II-dependent transcription > transcription co-activation > MEDIATOR complex > head module > component MED11

Organism: Tripterygium wilfordii
Source: MapMan bin assignment (PLAZA 5.0)

Genes assigned to this bin (1):
- TWI38G1154

Identifier: 15.3.4.4.1.3
Parent bin: RNA biosynthesis > RNA polymerase II-dependent transcription > transcription co-activation > MEDIATOR complex > head module
